L-isoleucine biosynthesis in Haloarcula limicola

Class: Amino-acid biosynthesis. Proteins placed by automatic annotation (unreviewed entries).

Sub-pathway: L-isoleucine from 2-oxobutanoate
Step 1 of 4: acetolactate synthase (EC 2.2.1.6). Genes: ilvB (KTS45_00640, A0A8J7Y0Y4), ilvN (KTS45_00645, A0A8J7Y5X7)
  2 pyruvate + H(+) = (2S)-2-acetolactate + CO2 [RHEA:25249]
Step 2 of 4: ketol-acid reductoisomerase (NADP(+)) (EC 1.1.1.86); ketol-acid reductoisomerase [NAD(P)(+)] (EC 1.1.1.383); ketol-acid reductoisomerase (NAD(+)) (EC 1.1.1.382). Genes: ilvC (KTS45_00650, A0A8J7Y1Y6)
  (2R)-2,3-dihydroxy-3-methylbutanoate + NADP(+) = (2S)-2-acetolactate + NADPH + H(+) [RHEA:22068]
  (2R,3R)-2,3-dihydroxy-3-methylpentanoate + NADP(+) = (S)-2-ethyl-2-hydroxy-3-oxobutanoate + NADPH + H(+) [RHEA:13493]
  (2R)-2,3-dihydroxy-3-methylbutanoate + NAD(+) = (2S)-2-acetolactate + NADH + H(+) [RHEA:30627]
Step 3 of 4: dihydroxy-acid dehydratase (EC 4.2.1.9). Genes: ilvD (KTS45_12590, A0A8J7Y5C8)
  (2R,3R)-2,3-dihydroxy-3-methylpentanoate = (S)-3-methyl-2-oxopentanoate + H2O [RHEA:27694]
  (2R)-2,3-dihydroxy-3-methylbutanoate = 3-methyl-2-oxobutanoate + H2O [RHEA:24809]
Step 4 of 4: branched-chain-amino-acid transaminase (EC 2.6.1.42). Genes: ilvE (KTS45_14240, A0A8J8C4J7)
  L-isoleucine + 2-oxoglutarate = (S)-3-methyl-2-oxopentanoate + L-glutamate [RHEA:24801]
  L-leucine + 2-oxoglutarate = 4-methyl-2-oxopentanoate + L-glutamate [RHEA:18321]
  L-valine + 2-oxoglutarate = 3-methyl-2-oxobutanoate + L-glutamate [RHEA:24813]

Not placed at a step:
Other members. Genes: ilvA (KTS45_14915, A0A8J8C9H8)
